FMN biosynthesis in Ktedonospora formicarum

Class: Cofactor biosynthesis. Proteins placed by automatic annotation (unreviewed entries).

Sub-pathway: FMN from riboflavin (ATP route)
Step 1 of 1: riboflavin kinase (EC 2.7.1.26); FAD synthase (EC 2.7.7.2). Genes: KSX_33760 (A0A8J3I394)
  riboflavin + ATP = FMN + ADP + H(+) [RHEA:14357]
  FMN + ATP + H(+) = FAD + diphosphate [RHEA:17237]
